Selenocompound metabolism - Flavisolibacter ginsenosidimutans
KEGG pathway fgg00450
Organism: Flavisolibacter ginsenosidimutans (Prokaryotes > Bacteria > Bacteroidota > Flavisolibacter)
Derived from the reference map by orthology, which does not show that the pathway is active here.
Class: Metabolism > Metabolism of other amino acids

Reactions:
  L-Selenocysteine => L-Alanine + Hydrogen selenide. L-Selenocysteine + Reduced acceptor <=> Hydrogen selenide + L-Alanine + Acceptor (R03599, EC 4.4.1.16). Catalysed by cysteine desulfurase / selenocysteine lyase: FSB75_19760.
  Hydrogen selenide => Selenophosphoric acid. ATP + Hydrogen selenide + H2O <=> AMP + Selenophosphoric acid + Orthophosphate (R03595, EC 2.7.9.3). Catalysed by selenide, water dikinase: selD (FSB75_16410).
  Selenate => Adenylyl selenate. ATP + Selenate <=> Diphosphate + Adenylyl selenate (R04929, EC 2.7.7.4). Catalysed by sulfate adenylyltransferase subunit 1: FSB75_08320; sulfate adenylyltransferase subunit 2: cysD (FSB75_08325).
  Se-Methyl-L-selenocysteine => Methaneselenol. Se-Methyl-L-selenocysteine + H2O <=> Pyruvate + Ammonia + Methaneselenol (R09366, EC 4.4.1.1). Catalysed by cystathionine gamma-lyase: FSB75_16920.
  L-Selenocystathionine => Selenohomocysteine. L-Selenocystathionine + H2O <=> Selenohomocysteine + Ammonia + Pyruvate (R04941, EC 4.4.1.13). Catalysed by cysteine-S-conjugate beta-lyase: FSB75_02300.
  Selenohomocysteine => L-Selenomethionine. Selenohomocysteine + 5-Methyltetrahydropteroyltri-L-glutamate <=> L-Selenomethionine + Tetrahydropteroyltri-L-glutamate (R09365, EC 2.1.1.13). Catalysed by 5-methyltetrahydrofolate--homocysteine methyltransferase: FSB75_16750, metH (FSB75_16755).
  L-Selenomethionine => Methaneselenol. L-Selenomethionine + H2O <=> Methaneselenol + Ammonia + 2-Oxobutanoate (R04770, EC 4.4.1.1, 4.4.1.11). Catalysed by cystathionine gamma-lyase: FSB75_16920; methionine-gamma-lyase: FSB75_18835.
  L-Selenomethionine => Selenomethionyl-tRNA(Met). ATP + L-Selenomethionine + tRNA(Met) <=> AMP + Diphosphate + Selenomethionyl-tRNA(Met) (R04773, EC 6.1.1.10). Catalysed by methionyl-tRNA synthetase: metG (FSB75_04420).
  Selenite => Hydrogen selenide. Hydrogen selenide + 3 NADP+ + 3 H2O <=> Selenite + 3 NADPH + 5 H+ (R03596, EC 1.8.1.9). Catalysed by thioredoxin reductase (NADPH): trxB (FSB75_05540).
  Methylselenic acid => Methaneselenol. 2 NADPH + 2 H+ + Methylselenic acid <=> 2 NADP+ + 2 H2O + Methaneselenol (R09372, EC 1.8.1.9). Catalysed by thioredoxin reductase (NADPH): trxB.
